A KEGG organism pathway
Organism: Ligilactobacillus agilis (Prokaryotes > Bacteria > Bacilli > Ligilactobacillus)
Genes are placed on KEGG's reference pathway by orthology. The organism may not use every step.

## Reaction sequence 1 (genes listed for only part of it)
(1) Chorismate <=> Isochorismate. Reaction R01717. No gene is listed for this step.
(2) Isochorismate => 2-Succinyl-5-enolpyruvyl-6-hydroxy-3-cyclohexene-1-carboxylate. Reaction R08165. No gene is listed for this step.
(3) 2-Succinyl-5-enolpyruvyl-6-hydroxy-3-cyclohexene-1-carboxylate => (1R,6R)-6-Hydroxy-2-succinylcyclohexa-2,4-diene-1-carboxylate. Reaction R08166. No gene is listed for this step.
(4) (1R,6R)-6-Hydroxy-2-succinylcyclohexa-2,4-diene-1-carboxylate => 2-Succinylbenzoate. 2-Succinylbenzoate + H2O <=> (1R,6R)-6-Hydroxy-2-succinylcyclohexa-2,4-diene-1-carboxylate (R04031, EC 4.2.1.113). Catalysed by o-succinylbenzoate synthase: BEN83_04850.
(5) 2-Succinylbenzoate => 2-Succinylbenzoyl-CoA. ATP + 2-Succinylbenzoate + CoA <=> AMP + Diphosphate + 2-Succinylbenzoyl-CoA (R04030, EC 6.2.1.26). Catalysed by o-succinylbenzoate---CoA ligase: BEN83_09635.
(6) 2-Succinylbenzoyl-CoA <=> 1,4-Dihydroxy-2-naphthoyl-CoA. 2-Succinylbenzoyl-CoA <=> 1,4-Dihydroxy-2-naphthoyl-CoA + H2O (R07263, EC 4.1.3.36). Catalysed by naphthoate synthase: BEN83_09630.
(7) 1,4-Dihydroxy-2-naphthoyl-CoA => 1,4-Dihydroxy-2-naphthoate. 1,4-Dihydroxy-2-naphthoyl-CoA + H2O <=> 1,4-Dihydroxy-2-naphthoate + CoA (R07262, EC 3.1.2.28). Catalysed by 1,4-dihydroxy-2-naphthoyl-CoA hydrolase: BEN83_09625.
(8) 1,4-Dihydroxy-2-naphthoate + all-trans-Polyprenyl diphosphate => Demethylmenaquinol. all-trans-Polyprenyl diphosphate + 1,4-Dihydroxy-2-naphthoate <=> Demethylmenaquinol + Diphosphate + CO2 (R10757, EC 2.5.1.74). Catalysed by 1,4-dihydroxy-2-naphthoate polyprenyltransferase: BEN83_09665.
(9) Demethylmenaquinol => Menaquinol. Reaction R09736. No gene is listed for this step.

## Further reactions
Phylloquinone => Phylloquinol. Phylloquinone + NADH + H+ <=> Phylloquinol + NAD+ (R03816, EC 1.6.5.2). Catalysed by NAD(P)H dehydrogenase (quinone): BEN83_00635.
Menaquinone => Menaquinol. Menaquinone + H+ + NADH <=> Menaquinol + NAD+ (R02964, EC 1.6.5.2). Catalysed by NAD(P)H dehydrogenase (quinone): BEN83_00635.

Name of this pathway: Ubiquinone and other terpenoid-quinone biosynthesis - Ligilactobacillus agilis
KEGG pathway lagl00130
Class: Metabolism > Metabolism of cofactors and vitamins
